Pathway: Nicotinate and nicotinamide metabolism - Bradyrhizobium barranii subsp. barranii
KEGG pathway bban00760
Organism: Bradyrhizobium barranii subsp. barranii (Prokaryotes > Bacteria > Alphaproteobacteria > Bradyrhizobium)
Derived from the reference map by orthology, which does not show that the pathway is active here.
Class: Metabolism > Metabolism of cofactors and vitamins

## NAD biosynthesis, aspartate => quinolinate => NAD (module M00115, complete in this genome)
1. L-Aspartate => Iminoaspartate. L-Aspartate + Oxygen <=> Iminoaspartate + Hydrogen peroxide (R00481, EC 1.4.3.16). Catalysed by L-aspartate oxidase: J4G43_014010. Alternatively: L-Aspartate + NAD+ <=> Iminoaspartate + NADH + H+ (R07410, EC 1.4.1.21). Catalysed by aspartate dehydrogenase: J4G43_039020. Alternatively: L-Aspartate + NADP+ <=> Iminoaspartate + NADPH + H+ (R07407, EC 1.4.1.21). Catalysed by aspartate dehydrogenase: J4G43_039020.
2. Iminoaspartate => Quinolinate. Quinolinate + 2 H2O + Orthophosphate <=> Iminoaspartate + Glycerone phosphate (R04292, EC 2.5.1.72). Catalysed by quinolinate synthase: nadA (J4G43_014015).
3. Quinolinate => Nicotinate D-ribonucleotide. Nicotinate D-ribonucleotide + Diphosphate + CO2 <=> Quinolinate + 5-Phospho-alpha-D-ribose 1-diphosphate (R03348, EC 2.4.2.19). Catalysed by nicotinate-nucleotide pyrophosphorylase (carboxylating): nadC (J4G43_014005).
4. Nicotinate D-ribonucleotide <=> Deamino-NAD+. ATP + Nicotinate D-ribonucleotide <=> Diphosphate + Deamino-NAD+ (R03005, EC 2.7.7.18). Catalysed by nicotinate-nucleotide adenylyltransferase: J4G43_002245.
5. Deamino-NAD+ => NAD+. ATP + Deamino-NAD+ + Ammonia <=> AMP + Diphosphate + NAD+ (R00189, EC 6.3.1.5). Catalysed by NAD+ synthase: J4G43_020850. Alternatively: ATP + Deamino-NAD+ + L-Glutamine + H2O <=> AMP + Diphosphate + NAD+ + L-Glutamate (R00257, EC 6.3.5.1). Catalysed by NAD+ synthase (glutamine-hydrolysing): J4G43_027360.

## Nicotinate degradation, nicotinate => fumarate (module M00622, partly present)
1. Nicotinate => 6-Hydroxynicotinate. Nicotinate + H2O + 2 Ferricytochrome <=> 6-Hydroxynicotinate + 2 Ferrocytochrome + 2 H+ (R09473, EC 1.17.2.1). Catalysed by nicotinate dehydrogenase subunit A: J4G43_021095, J4G43_036305; nicotinate dehydrogenase subunit B: J4G43_021090.
2. 6-Hydroxynicotinate => 2,5-Dihydroxypyridine. 6-Hydroxynicotinate + NADH + Oxygen + H+ <=> 2,5-Dihydroxypyridine + NAD+ + CO2 + H2O (R08764, EC 1.14.13.114). Catalysed by 6-hydroxynicotinate 3-monooxygenase: J4G43_012690.
3. 2,5-Dihydroxypyridine => N-Formylmaleamic acid. 2,5-Dihydroxypyridine + Oxygen <=> N-Formylmaleamic acid (R09125, EC 1.13.11.9). Catalysed by 2,5-dihydroxypyridine 5,6-dioxygenase: J4G43_036475.
4. N-Formylmaleamic acid => Maleamate. Reaction R09126. No gene is listed for this step.
5. Maleamate => Maleic acid. Reaction R03540. No gene is listed for this step.
6. Maleic acid <=> Fumarate (R01087, EC 5.2.1.1). Catalysed by maleate isomerase: J4G43_018925.

## Further reactions
  Succinate semialdehyde => Succinate. Succinate semialdehyde + NAD+ + H2O <=> Succinate + NADH + H+ (R00713, EC 1.2.1.16). Catalysed by succinate-semialdehyde dehydrogenase / glutarate-semialdehyde dehydrogenase: J4G43_000150, J4G43_014795.
  Succinate semialdehyde => Succinate. Succinate semialdehyde + NADP+ + H2O <=> Succinate + NADPH + H+ (R00714, EC 1.2.1.16, 1.2.1.79). Catalysed by succinate-semialdehyde dehydrogenase / glutarate-semialdehyde dehydrogenase: J4G43_000150, J4G43_014795.
  6-Hydroxynicotinate => 6-Oxo-1,4,5,6-tetrahydronicotinate. 6-Hydroxynicotinate + Reduced ferredoxin <=> 6-Oxo-1,4,5,6-tetrahydronicotinate + Oxidized ferredoxin (R03164, EC 1.3.7.1). Catalysed by 6-hydroxynicotinate reductase: J4G43_021100.
  6-Oxo-1,4,5,6-tetrahydronicotinate => 2-Formylglutarate. 6-Oxo-1,4,5,6-tetrahydronicotinate + 2 H2O <=> 2-Formylglutarate + Ammonia (R07984, EC 3.5.2.18). Catalysed by enamidase: J4G43_021150.
  Nicotinate D-ribonucleotide <=> Nicotinate. Nicotinate D-ribonucleotide + Diphosphate + ADP + Orthophosphate <=> Nicotinate + 5-Phospho-alpha-D-ribose 1-diphosphate + ATP + H2O + H+ (R01724, EC 6.3.4.21). Catalysed by nicotinate phosphoribosyltransferase: pncB (J4G43_012805).
  Nicotinate D-ribonucleotide => Nicotinate D-ribonucleoside. Nicotinate D-ribonucleotide + H2O <=> Nicotinate D-ribonucleoside + Orthophosphate (R03346, EC 3.1.3.5). Catalysed by 5'-nucleotidase: J4G43_014670; 5'/3'-nucleotidase: surE (J4G43_028685).
  Deamino-NAD+ => Nicotinate D-ribonucleotide. Deamino-NAD+ + H2O <=> AMP + Nicotinate D-ribonucleotide (R03004, EC 3.6.1.22, 3.6.1.9). Catalysed by NAD+ diphosphatase: nudC (J4G43_004215); nucleoside triphosphate diphosphatase: mazG (J4G43_026520).
  Nicotinamide => Nicotinate. Nicotinamide + H2O <=> Nicotinate + Ammonia (R01268, EC 3.5.1.19). Catalysed by nicotinamidase/pyrazinamidase: pncA (J4G43_000990), pncA (J4G43_027370).
  NAD+ => Nicotinamide D-ribonucleotide. NAD+ + H2O <=> AMP + Nicotinamide D-ribonucleotide (R00103, EC 3.6.1.22, 3.6.1.9). Catalysed by NAD+ diphosphatase: nudC; nucleoside triphosphate diphosphatase: mazG.
  Nicotinamide D-ribonucleotide <=> NAD+. ATP + Nicotinamide D-ribonucleotide <=> Diphosphate + NAD+ (R00137, EC 2.7.7.18). Catalysed by nicotinate-nucleotide adenylyltransferase: J4G43_002245.
  NAD+ => NADP+. ATP + NAD+ <=> ADP + NADP+ (R00104, EC 2.7.1.23). Catalysed by NAD+ kinase: J4G43_033115.
  NAD+ <=> NADP+. NADPH + NAD+ <=> NADP+ + NADH (R00112, EC 1.6.1.1). Catalysed by NAD(P) transhydrogenase: sthA (J4G43_051635).
  NAD+ => Nicotinamide. NAD+ + Histone N6-acetyl-L-lysine + H2O <=> Nicotinamide + Histone-L-lysine + O-Acetyl-ADP-ribose + H+ (R10633, EC 2.3.1.286). Catalysed by NAD-dependent protein deacetylase/lipoamidase: J4G43_025415.
  NAD+ => Nicotinamide. NAD+ + Protein N6-acetyl-L-lysine + H2O <=> Nicotinamide + Protein lysine + O-Acetyl-ADP-ribose + H+ (R10634, EC 2.3.1.286). Catalysed by NAD-dependent protein deacetylase/lipoamidase: J4G43_025415.
  NAD+ <=> NADP+. NADPH + NAD+ + H+ <=> NADP+ + NADH + H+ (R13176, EC 7.1.1.1). Catalysed by proton-translocating NAD(P)+ transhydrogenase subunit alpha: J4G43_009785, J4G43_009790; proton-translocating NAD(P)+ transhydrogenase subunit beta: J4G43_009795.
  Nicotinamide D-ribonucleotide => Nicotinate D-ribonucleotide. Nicotinamide D-ribonucleotide + H2O <=> Nicotinate D-ribonucleotide + Ammonia (R02322, EC 3.5.1.42). Catalysed by nicotinamide-nucleotide amidase: J4G43_026445.
  Nicotinamide D-ribonucleotide => Nicotinamide-beta-riboside. Nicotinamide D-ribonucleotide + H2O <=> Nicotinamide-beta-riboside + Orthophosphate (R02323, EC 3.1.3.5). Catalysed by 5'-nucleotidase: J4G43_014670; 5'/3'-nucleotidase: surE.

## Modules complete in this genome
  NAD biosynthesis, aspartate => quinolinate => NAD (M00115)
